Pathway: Fatty acid degradation - Pedobacter cryoconitis
KEGG pathway pcm00071
Organism: Pedobacter cryoconitis (Prokaryotes > Bacteria > Bacteroidota > Pedobacter)
The steps and any description are KEGG's general ones. This genome's genes are matched to them by orthology.
Class: Metabolism > Lipid metabolism

## Reactions
  (S)-3-Hydroxyhexadecanoyl-CoA <=> 3-Oxopalmitoyl-CoA. (S)-3-Hydroxyhexadecanoyl-CoA + NAD+ <=> 3-Oxopalmitoyl-CoA + NADH + H+ (R04737, EC 1.1.1.35). Catalysed by 3-hydroxyacyl-CoA dehydrogenase: AY601_4685.
  3-Oxopalmitoyl-CoA <=> Tetradecanoyl-CoA + Acetyl-CoA. Tetradecanoyl-CoA + Acetyl-CoA <=> CoA + 3-Oxopalmitoyl-CoA (R03991, EC 2.3.1.16). Catalysed by acetyl-CoA acyltransferase: AY601_4686.
  (S)-3-Hydroxytetradecanoyl-CoA <=> 3-Oxotetradecanoyl-CoA. (S)-3-Hydroxytetradecanoyl-CoA + NAD+ <=> 3-Oxotetradecanoyl-CoA + NADH (R04739, EC 1.1.1.35). Catalysed by 3-hydroxyacyl-CoA dehydrogenase: AY601_4685.
  3-Oxotetradecanoyl-CoA <=> Lauroyl-CoA + Acetyl-CoA. Lauroyl-CoA + Acetyl-CoA <=> CoA + 3-Oxotetradecanoyl-CoA (R03858, EC 2.3.1.16). Catalysed by acetyl-CoA acyltransferase: AY601_4686.
  (S)-3-Hydroxydodecanoyl-CoA <=> 3-Oxododecanoyl-CoA. (S)-3-Hydroxydodecanoyl-CoA + NAD+ <=> 3-Oxododecanoyl-CoA + NADH + H+ (R04741, EC 1.1.1.35). Catalysed by 3-hydroxyacyl-CoA dehydrogenase: AY601_4685.
  3-Oxododecanoyl-CoA <=> Decanoyl-CoA + Acetyl-CoA. Decanoyl-CoA + Acetyl-CoA <=> CoA + 3-Oxododecanoyl-CoA (R04742, EC 2.3.1.16). Catalysed by acetyl-CoA acyltransferase: AY601_4686.
  (S)-Hydroxydecanoyl-CoA <=> 3-Oxodecanoyl-CoA. (S)-Hydroxydecanoyl-CoA + NAD+ <=> 3-Oxodecanoyl-CoA + NADH + H+ (R04743, EC 1.1.1.35). Catalysed by 3-hydroxyacyl-CoA dehydrogenase: AY601_4685.
  3-Oxodecanoyl-CoA <=> Octanoyl-CoA + Acetyl-CoA. Octanoyl-CoA + Acetyl-CoA <=> CoA + 3-Oxodecanoyl-CoA (R03778, EC 2.3.1.16). Catalysed by acetyl-CoA acyltransferase: AY601_4686.
  (S)-3-Hydroxyoctanoyl-CoA <=> 3-Oxooctanoyl-CoA. (S)-3-Hydroxyoctanoyl-CoA + NAD+ <=> 3-Oxooctanoyl-CoA + NADH + H+ (R04745, EC 1.1.1.35). Catalysed by 3-hydroxyacyl-CoA dehydrogenase: AY601_4685.
  3-Oxooctanoyl-CoA <=> Hexanoyl-CoA + Acetyl-CoA. Hexanoyl-CoA + Acetyl-CoA <=> CoA + 3-Oxooctanoyl-CoA (R04747, EC 2.3.1.16). Catalysed by acetyl-CoA acyltransferase: AY601_4686.
  (S)-Hydroxyhexanoyl-CoA <=> 3-Oxohexanoyl-CoA. (S)-Hydroxyhexanoyl-CoA + NAD+ <=> 3-Oxohexanoyl-CoA + NADH + H+ (R04748, EC 1.1.1.35). Catalysed by 3-hydroxyacyl-CoA dehydrogenase: AY601_4685.
  3-Oxohexanoyl-CoA <=> Butanoyl-CoA + Acetyl-CoA. Acetyl-CoA + Butanoyl-CoA <=> CoA + 3-Oxohexanoyl-CoA (R01177, EC 2.3.1.16, 2.3.1.9). Catalysed by acetyl-CoA C-acetyltransferase: AY601_0390; acetyl-CoA acyltransferase: AY601_4686.
  (S)-3-Hydroxybutanoyl-CoA <=> Acetoacetyl-CoA. (S)-3-Hydroxybutanoyl-CoA + NAD+ <=> Acetoacetyl-CoA + NADH + H+ (R01975, EC 1.1.1.35). Catalysed by 3-hydroxyacyl-CoA dehydrogenase: AY601_4685.
  Acetoacetyl-CoA <=> Acetyl-CoA. 2 Acetyl-CoA <=> CoA + Acetoacetyl-CoA (R00238, EC 2.3.1.16, 2.3.1.9). Catalysed by acetyl-CoA C-acetyltransferase: AY601_0390; acetyl-CoA acyltransferase: AY601_4686.
  Hexadecanoic acid <=> Palmitoyl-CoA. ATP + Hexadecanoic acid + CoA <=> AMP + Palmitoyl-CoA + Diphosphate (R01280, EC 6.2.1.3). Catalysed by long-chain-fatty-acid---CoA ligase: AY601_2553, AY601_4682.
  Glutaryl-CoA => Crotonoyl-CoA. Glutaryl-CoA + FAD <=> FADH2 + Crotonoyl-CoA + CO2 (R02487, EC 1.3.8.6). Catalysed by glutaryl-CoA dehydrogenase: AY601_2254, AY601_3279.
  cis,cis-3,6-Dodecadienoyl-CoA <=> trans,cis-Lauro-2,6-dienoyl-CoA (R04756, EC 5.3.3.8). Catalysed by Delta3-Delta2-enoyl-CoA isomerase: AY601_3896.
  Primary alcohol <=> Aldehyde. Primary alcohol + NAD+ <=> Aldehyde + NADH + H+ (R00623, EC 1.1.1.1). Catalysed by S-(hydroxymethyl)glutathione dehydrogenase / alcohol dehydrogenase: AY601_1613.
  Aldehyde <=> Fatty acid. Aldehyde + NAD+ + H2O <=> Fatty acid + NADH + H+ (R00631, EC 1.2.1.3). Catalysed by aldehyde dehydrogenase (NAD+): AY601_1661.

## Modules complete in this genome
  beta-Oxidation, acyl-CoA synthesis (M00086)
